Antigen processing and presentation - Cervus canadensis (wapiti)
KEGG pathway ccad04612
Organism: Cervus canadensis (wapiti) (Eukaryotes > Animals > Mammals > Artiodactyla)
Derived from the reference map by orthology, which does not show that the pathway is active here.
Class: Organismal Systems > Immune system

Interactions and regulation (reference wiring, genes placed by orthology)
  IFNG activates PSME1 group (PSME1, PSME2, PSME3, 122445417 [PSME2], 122450370 [PSME2], 122430109 [PSME3]).
  TNF activates PSME1 group.
  TAPBP binds 122429593 [MHC1] group (122429593 [MHC1], 122429603 [MHC1], 122429624 [MHC1], 122429686 [MHC1], 122429691 [MHC1], 122440005 [MHC1], 122440883 [MHC1]) and TAP1/TAP2.
  122429593 [MHC1] group changes state to 122429593 [MHC1] group.
  122429593 [MHC1] group activates 122444227 [TRAV] and 122424030 [KLRD1] group (122424030 [KLRD1], 122424062 [KLRD1], 122423732 [KLRC1], 122423733 [KLRC1], 122423734 [KLRC1], 122423735 [KLRC1], 122423736 [KLRC1], 122423738 [KLRC1], 122423740 [KLRC1], 122423927 [KLRC1], 122420405 [KIR3DL], 122421149 [KIR3DL], 122421226 [KIR3DL], 122421227 [KIR3DL], 122421336 [KIR3DL], 122421337 [KIR3DL], 122421338 [KIR3DL], 122447478 [KIR3DL], 122421339 [KIR2DL5]).
  CD8A/CD8B binds 122429593 [MHC1] group.
  LGMN activates CD74.
  CD74 changes state to CD74.
  CTSB group (CTSB, CTSL, CTSV, CTSS) activates CD74.
  122429106 [MHC2] group (122429106 [MHC2], 122429360 [MHC2], 122429361 [MHC2], 122429363 [MHC2], 122429364 [MHC2], 122429365 [MHC2], 122429366 [MHC2], 122429367 [MHC2], 122429558 [MHC2], 122429640 [MHC2], 122429717 [MHC2], 122429718 [MHC2], 122429860 [MHC2], 122429902 [MHC2], 122429972 [MHC2], 122429976 [MHC2], 122429977 [MHC2], 122429978 [MHC2]) activates CD74.
  CD4 binds 122429106 [MHC2] group.
  122429106 [MHC2] group activates 122444227 [TRAV].
  CIITA activates RFX5/RFXANK/RFXAP, CREB1 and NFYA/NFYB/NFYC.
  122429106 [MHC2] group changes state to 122429106 [MHC2] group.

Genes
  CTSB (122452915): cathepsin B isoform X1 [K01363; EC 3.4.22.1]
  CTSL (122431848): procathepsin L [K01365; EC 3.4.22.15]
  CTSV (122431933): cathepsin L2 isoform X1 [K01365; EC 3.4.22.15]
  CTSS (122434353): cathepsin S [K01368; EC 3.4.22.27]
  LGMN (122455080): legumain [K01369; EC 3.4.22.34]
  TNF (122430072): tumor necrosis factor [K03156]
  122423465: heat shock cognate 71 kDa protein-like [K03283]
  122428193: heat shock cognate 71 kDa protein [K03283]
  122430139: heat shock 70 kDa protein 1-like isoform X1 [K03283]
  122430140: heat shock 70 kDa protein 1B-like [K03283]
  122430141: heat shock 70 kDa protein 1B [K03283]
  HSPA6 (122430152): heat shock 70 kDa protein 6 [K03283]
  HSPA2 (122443747): heat shock-related 70 kDa protein 2 [K03283, K26598]
  HSPA8 (122450003): LOW QUALITY PROTEIN: heat shock cognate 71 kDa protein [K03283]
  122450010: heat shock cognate 71 kDa protein-like [K03283]
  122421313: heat shock protein HSP 90-alpha-like [K04079]
  122427662: heat shock protein HSP 90-alpha-like [K04079]
  HSP90AB1 (122429164): heat shock protein HSP 90-beta [K04079]
  HSP90AA1 (122455223): heat shock protein HSP 90-alpha [K04079]
  IFNG (122427438): interferon gamma [K04687]
  TAP1 (122429562): antigen peptide transporter 1 [K05653; EC 7.4.2.14]
  TAP2 (122429858): antigen peptide transporter 2 [K05654; EC 7.4.2.14]
  CREB1 (122426833): cyclic AMP-responsive element-binding protein 1 isoform X1 [K05870]
  CD4 (122423969): T-cell surface glycoprotein CD4 isoform X1 [K06454]
  CD8A (122441762): T-cell surface glycoprotein CD8 alpha chain isoform X1 [K06458]
  CD8B (122441764): T-cell surface glycoprotein CD8 beta chain [K06459]
  CD74 (122439702): HLA class II histocompatibility antigen gamma chain [K06505]
  122424030: natural killer cells antigen CD94-like isoform X1 [K06516]
  122424062: natural killer cells antigen CD94-like isoform X1 [K06516]
  122423732: NKG2-A/NKG2-B type II integral membrane protein-like [K06541]
  122423733: NKG2-A/NKG2-B type II integral membrane protein-like isoform X1 [K06541]
  122423734: NKG2-A/NKG2-B type II integral membrane protein-like [K06541]
  122423735: NKG2-A/NKG2-B type II integral membrane protein-like [K06541]
  122423736: NKG2-A/NKG2-B type II integral membrane protein-like [K06541]
  122423738: NKG2-A/NKG2-B type II integral membrane protein-like [K06541]
  122423740: NKG2-A/NKG2-B type II integral membrane protein-like [K06541]
  122423927: NKG2-A/NKG2-B type II integral membrane protein-like isoform X1 [K06541]
  PSME1 (122443171): proteasome activator complex subunit 1 [K06696]
  PSME2 (122443170): proteasome activator complex subunit 2 [K06697]
  122445417: proteasome activator complex subunit 2-like [K06697]
  122450370: proteasome activator complex subunit 2 [K06697]
  122430109: proteasome activator complex subunit 3-like [K06698]
  PSME3 (122441384): proteasome activator complex subunit 3 [K06698]
  122429593: BOLA class I histocompatibility antigen, alpha chain BL3-7-like isoform X1 [K06751]
  122429603: BOLA class I histocompatibility antigen, alpha chain BL3-7-like [K06751]
  122429624: BOLA class I histocompatibility antigen, alpha chain BL3-7-like isoform X1 [K06751]
  122429686: BOLA class I histocompatibility antigen, alpha chain BL3-7-like isoform X1 [K06751]
  122429691: LOW QUALITY PROTEIN: BOLA class I histocompatibility antigen, alpha chain BL3-7-like [K06751]
  122440005: H-2 class I histocompatibility antigen, alpha chain-like [K06751]
  122440883: uncharacterized protein LOC122440883 [K06751]
  122429106: HLA class II histocompatibility antigen, DM alpha chain isoform X1 [K06752]
  122429360: boLa class II histocompatibility antigen, DQB*0101 beta chain isoform X1 [K06752]
  122429361: boLa class II histocompatibility antigen, DQB*0101 beta chain-like [K06752]
  122429363: boLa class II histocompatibility antigen, DQB*0101 beta chain-like isoform X1 [K06752]
  122429364: HLA class II histocompatibility antigen, DQ alpha 1 chain-like [K06752]
  122429365: SLA class II histocompatibility antigen, DQ haplotype D alpha chain-like [K06752]
  122429366: SLA class II histocompatibility antigen, DQ haplotype D alpha chain-like isoform X1 [K06752]
  122429367: SLA class II histocompatibility antigen, DQ haplotype D alpha chain-like [K06752]
  122429558: SLA class II histocompatibility antigen, DQ haplotype D alpha chain-like isoform X1 [K06752]
  122429640: HLA class II histocompatibility antigen, DR alpha chain [K06752]
  122429717: HLA class II histocompatibility antigen, DO beta chain isoform X1 [K06752]
  122429718: boLa class II histocompatibility antigen, DQB*0101 beta chain-like [K06752]
  122429860: DLA class II histocompatibility antigen, DR-1 beta chain-like isoform X1 [K06752]
  122429902: HLA class II histocompatibility antigen, DM beta chain [K06752]
  122429972: HLA class II histocompatibility antigen, DO alpha chain-like isoform X1 [K06752]
  122429976: DLA class II histocompatibility antigen, DR-1 beta chain-like [K06752]
  122429977: DLA class II histocompatibility antigen, DR-1 beta chain-like [K06752]
  122429978: DLA class II histocompatibility antigen, DR-1 beta chain-like [K06752]
  122420405: putative killer cell immunoglobulin-like receptor like protein KIR3DP1 [K07980]
  122421149: putative killer cell immunoglobulin-like receptor-like protein KIR3DX1 [K07980]
  122421226: putative killer cell immunoglobulin-like receptor-like protein KIR3DX1 [K07980]
  122421227: putative killer cell immunoglobulin-like receptor-like protein KIR3DX1 [K07980]
  122421336: putative killer cell immunoglobulin-like receptor like protein KIR3DP1 isoform X1 [K07980]
  122421337: putative killer cell immunoglobulin-like receptor like protein KIR3DP1 isoform X1 [K07980]
  122421338: killer cell immunoglobulin-like receptor 2DS2 isoform X1 [K07980]
  122447478: LOW QUALITY PROTEIN: putative killer cell immunoglobulin-like receptor like protein KIR3DP1 [K07980]
  CANX (122440589): calnexin [K08054]
  122443968: beta-2-microglobulin [K08055]
  122443970: beta-2-microglobulin-like [K08055]
  PDIA3 (122419598): protein disulfide-isomerase A3 [K08056; EC 5.3.4.1]
  CALR (122440517): calreticulin [K08057]
  122445490: calreticulin-like [K08057]
  TAPBP (122429098): tapasin [K08058]
  IFI30 (122440748): interferon, gamma-inducible protein 30 [K08059]
  CIITA (122433366): MHC class II transactivator isoform X1 [K08060; EC 2.7.11.1]
  RFX5 (122434613): regulatory factor X 5 [K08061]
  RFXANK (122440784): regulatory factor X-associated ankyrin-containing protein [K08062]
  RFXAP (122447069): regulatory factor X-associated protein [K08063]
  NFYA (122429101): nuclear transcription factor Y subunit alpha isoform X1 [K08064]
  NFYB (122423580): nuclear transcription Y subunit beta [K08065]
  NFYC (122437150): nuclear transcription factor Y, gamma [K08066]
  HSPA4 (122439928): heat shock 70 kDa protein 4 [K09489]
  HSPA5 (122442163): endoplasmic reticulum chaperone BiP [K09490; EC 5.6.1.10]
  122444227: uncharacterized protein LOC122444227 [K10784]
  122421339: putative killer cell immunoglobulin-like receptor-like protein KIR3DX1 [K24232]
  TAPBPL (122423491): tapasin-related protein [K28445]
